# Protein homeostasis > ubiquitin-proteasome system > ubiquitin-fold protein conjugation > Cullin-based ubiquitylation complexes

Organism: Triticum aestivum
Source: MapMan bin assignment (PLAZA 5.0)

Protein homeostasis > ubiquitin-proteasome system > ubiquitin-fold protein conjugation > Cullin-based ubiquitylation complexes > SKP1-CUL1-FBX (SCF) E3 ubiquitin ligase complexes (256):
LOC123040145, LOC123041127, LOC123041459, LOC123042269, LOC123042743, LOC123043251, LOC123043464, LOC123043861, LOC123044331, LOC123045481, LOC123049439, LOC123049837, LOC123050432, LOC123050516, LOC123050631, LOC123050632, LOC123051116, LOC123052397, LOC123053327, LOC123053564, LOC123053845, LOC123055202, LOC123055203, LOC123056689, LOC123057635,
LOC123058624, LOC123058692, LOC123058817, LOC123059401, LOC123060384, LOC123060551, LOC123061142, LOC123061643, LOC123062190, LOC123062343, LOC123062347, LOC123062381, LOC123062952, LOC123063752, LOC123064382, LOC123064505, LOC123064837, LOC123064997, LOC123065730, LOC123065815, LOC123065978, LOC123066807, LOC123069725, LOC123070266, LOC123070922,
LOC123070925, LOC123071122, LOC123071158, LOC123071493, LOC123071814, LOC123072922, LOC123073647, LOC123073802, LOC123074812, LOC123075153, LOC123075789, LOC123076705, LOC123077438, LOC123078208, LOC123078712, LOC123079310, LOC123079460, LOC123079485, LOC123079514, LOC123079705, LOC123079828, LOC123080143, LOC123082721, LOC123082825, LOC123082931,
LOC123085102, LOC123085723, LOC123086800, LOC123088499, LOC123089477, LOC123089986, LOC123092282, LOC123092893, LOC123093643, LOC123093864, LOC123096664, LOC123097619, LOC123098172, LOC123098905, LOC123099088, LOC123102213, LOC123102311, LOC123102606, LOC123103198, LOC123103293, LOC123103954, LOC123104620, LOC123104944, LOC123105198, LOC123105846,
LOC123106045, LOC123106701, LOC123106917, LOC123106931, LOC123107064, LOC123107328, LOC123108158, LOC123110386, LOC123110791, LOC123111387, LOC123111486, LOC123111558, LOC123111596, LOC123112557, LOC123112630, LOC123112645, LOC123112888, LOC123113244, LOC123114432, LOC123115172, LOC123115842, LOC123116271, LOC123116483, LOC123116701, LOC123116900,
LOC123119105, LOC123119116, LOC123119404, LOC123119487, LOC123119787, LOC123120481, LOC123120677, LOC123120807, LOC123120957, LOC123122752, LOC123124461, LOC123124651, LOC123124671, LOC123124895, LOC123125287, LOC123125488, LOC123125912, LOC123125914, LOC123128144, LOC123128453, LOC123129947, LOC123129949, LOC123131542, LOC123131737, LOC123133032,
LOC123133171, LOC123133546, LOC123135590, LOC123137566, LOC123137940, LOC123138332, LOC123139604, LOC123140653, LOC123140847, LOC123141077, LOC123141161, LOC123143005, LOC123143156, LOC123145238, LOC123145580, LOC123147348, LOC123148524, LOC123148684, LOC123149828, LOC123149929, LOC123150991, LOC123151514, LOC123151668, LOC123154261, LOC123154664,
LOC123154852, LOC123154883, LOC123155679, LOC123156037, LOC123156451, LOC123157282, LOC123157408, LOC123159243, LOC123159286, LOC123160480, LOC123161819, LOC123162635, LOC123162842, LOC123163138, LOC123164114, LOC123165315, LOC123165404, LOC123165855, LOC123166725, LOC123166828, LOC123166866, LOC123167016, LOC123167147, LOC123167981, LOC123168325,
LOC123168476, LOC123168712, LOC123171570, LOC123172497, LOC123180148, LOC123180502, LOC123180503, LOC123180666, LOC123180921, LOC123182089, LOC123182424, LOC123182587, LOC123182700, LOC123185128, LOC123186398, LOC123186685, LOC123187067, LOC123187642, LOC123188059, LOC123188571, LOC123189228, LOC123189352, LOC123189458, LOC123189705, LOC123190727,
LOC123191196, LOC123191203, LOC543011, LOC543111, TraesCS1B03G0766700, TraesCS2B03G0895800, TraesCS2B03G1124500, TraesCS2D03G0395500, TraesCS3A03G0881700, TraesCS3A03G1277600, TraesCS3B03G0002800, TraesCS3B03G0792900, TraesCS3B03G1369800, TraesCS3D03G0153700, TraesCS3D03G0878700, TraesCS3D03G1148400, TraesCS5B03G0146100, TraesCS5D03G0425400, TraesCS5D03G0758300, TraesCS6A03G0157300, TraesCS6A03G0157500, TraesCS6B03G0124400, TraesCS6B03G0223500, TraesCS6B03G0223700, TraesCS6D03G0090300,
TraesCS6D03G0143200, TraesCS6D03G0143300, TraesCS6D03G0143400, TraesCS7B03G0074600, TraesCS7D03G1041200, TraesCSU03G0145500

Protein homeostasis > ubiquitin-proteasome system > ubiquitin-fold protein conjugation > Cullin-based ubiquitylation complexes > CUL3-BTB E3 ubiquitin ligase complexes (109):
LOC101290586, LOC123043928, LOC123045781, LOC123045784, LOC123047162, LOC123047371, LOC123051792, LOC123052992, LOC123053669, LOC123053671, LOC123054971, LOC123055177, LOC123057811, LOC123058007, LOC123062984, LOC123062985, LOC123063629, LOC123064791, LOC123071749, LOC123071865, LOC123071866, LOC123072765, LOC123077524, LOC123080180, LOC123080181,
LOC123082099, LOC123082795, LOC123082796, LOC123082797, LOC123085006, LOC123085012, LOC123087801, LOC123091133, LOC123093053, LOC123093061, LOC123094645, LOC123096136, LOC123098336, LOC123098342, LOC123099728, LOC123101556, LOC123102405, LOC123103859, LOC123104793, LOC123105352, LOC123107699, LOC123107705, LOC123110577, LOC123112088, LOC123113075,
LOC123113617, LOC123116851, LOC123116852, LOC123116853, LOC123116855, LOC123117597, LOC123119602, LOC123121618, LOC123121857, LOC123122593, LOC123122594, LOC123122596, LOC123123137, LOC123123615, LOC123123616, LOC123125432, LOC123126064, LOC123126070, LOC123128377, LOC123131768, LOC123131985, LOC123135636, LOC123136056, LOC123138230, LOC123143220,
LOC123145491, LOC123147669, LOC123147881, LOC123147883, LOC123150285, LOC123150947, LOC123155863, LOC123156006, LOC123156848, LOC123158014, LOC123161301, LOC123164088, LOC123164636, LOC123164637, LOC123166180, LOC123168105, LOC123175918, LOC123187695, LOC123188607, LOC123189551, LOC123189553, LOC123190162, LOC123190820, LOC123191021, TraesCS3A03G0258400,
TraesCS3A03G0938900, TraesCS3D03G0871300, TraesCS4A03G0894200, TraesCS4A03G0894500, TraesCS4A03G0895500, TraesCS5A03G0863100, TraesCS5B03G0907200, TraesCS5B03G1238800, TraesCS6A03G0104300

Protein homeostasis > ubiquitin-proteasome system > ubiquitin-fold protein conjugation > Cullin-based ubiquitylation complexes > CUL4-DDB1 E3 ubiquitin ligase complexes (36):
LOC123061186, LOC123051391, LOC123044908, LOC123183200, LOC123120153, LOC123097809, TraesCS7A03G1321700, LOC123149728, LOC123127326, LOC123183372, LOC123093436, LOC123138400, TraesCS1B03G1260800, LOC123070011, LOC123181560, LOC123052307, LOC123180974, LOC123128534, LOC123044448, LOC123145654, LOC123069905, LOC123164492, TraesCS4A03G0003000, LOC123105325, LOC123097641,
LOC123092494, LOC123164507, LOC123156957, LOC123061365, LOC123123113, LOC123188100, LOC123085543, LOC123113586, LOC123062017, LOC123098713, LOC123085700

Identifier: 19.2.2.8
Parent bin: Protein homeostasis > ubiquitin-proteasome system > ubiquitin-fold protein conjugation
Child terms with annotated genes: Protein homeostasis > ubiquitin-proteasome system > ubiquitin-fold protein conjugation > Cullin-based ubiquitylation complexes > SKP1-CUL1-FBX (SCF) E3 ubiquitin ligase complexes (256); Protein homeostasis > ubiquitin-proteasome system > ubiquitin-fold protein conjugation > Cullin-based ubiquitylation complexes > CUL3-BTB E3 ubiquitin ligase complexes (109); Protein homeostasis > ubiquitin-proteasome system > ubiquitin-fold protein conjugation > Cullin-based ubiquitylation complexes > CUL4-DDB1 E3 ubiquitin ligase complexes (36)
